EMBL GEMs Sulfuricella denitrificans skB26: Sulfur metabolism
Organism: Sulfuricella denitrificans skB26
3 reactions.
The model file names no subsystems; reactions are grouped by the subsystem or pathway that their identifiers have in BiGG, VMH, KEGG or MetaCyc, so a group may be only a fragment of its pathway.

1. Metanesulfonate reductase  NADPH2, EC 1.8.2.2
   3 H2O + 3 Nicotinamide adenine dinucleotide phosphate + Methanethiol <-> 4 H+ + Methanesulfonate + 3 Nicotinamide adenine dinucleotide phosphate - reduced  (cytosol)

2. Thiosulfate Reductase, EC 2.8.1.3
   2 Reduced glutathione + Thiosulfate <-> Oxidized glutathione + Hydrogen sulfide + Sulfite  (cytosol)

3. Sulfite reductase (NADPH2), EC 1.8.1.2
   5 H+ + 3 Nicotinamide adenine dinucleotide phosphate - reduced + Sulfite -> 3 H2O + Hydrogen sulfide + 3 Nicotinamide adenine dinucleotide phosphate  (cytosol)